UDP-N-acetyl-alpha-D-glucosamine biosynthesis in Rouxiella aceris

Class: Nucleotide-sugar biosynthesis. Proteins placed by automatic annotation (unreviewed entries).

Sub-pathway: UDP-N-acetyl-alpha-D-glucosamine from N-acetyl-alpha-D-glucosamine 1-phosphate
Step 1 of 1: UDP-N-acetylglucosamine diphosphorylase (EC 2.7.7.23); glucosamine-1-phosphate N-acetyltransferase (EC 2.3.1.157). Genes: glmU (GW590_15230, A0A848MKH1)
  N-acetyl-alpha-D-glucosamine 1-phosphate + UTP + H(+) = UDP-N-acetyl-alpha-D-glucosamine + diphosphate [RHEA:13509]
  alpha-D-glucosamine 1-phosphate + acetyl-CoA = N-acetyl-alpha-D-glucosamine 1-phosphate + CoA + H(+) [RHEA:13725]
